EMBL GEMs Sulfurovum riftiae 1812E: Nitrogen metabolism
Organism: Sulfurovum riftiae 1812E
8 reactions and 5 genes.
The model file names no subsystems; reactions are grouped by the subsystem or pathway that their identifiers have in BiGG, VMH, KEGG or MetaCyc, so a group may be only a fragment of its pathway.

reaction | equation | compartment | EC | gene rule | PMID
Agmatine deaminase | Agmatine + H2O -> H+ + Ammonium + N-Carbamoylputrescine | cytosol | 3.5.3.12 | WP_067331648.1 | -
N-carbamoylputrescine amidohydrolase | 2 H+ + 2 H2O + N-Carbamoylputrescine -> Bicarbonate + Ammonium + Putrescine | cytosol | - | WP_067331643.1 | -
Carboxylic acid dissociation | CO2 + H2O <-> Carbonic acid | cytosol | - | WP_067329425.1 | -
Ferredoxin-nitrate reductase | 2 H+ + Nitrate + 2 Reduced ferredoxin -> H2O + Nitrite + 2 Oxidized ferredoxin | cytosol | 1.7.7.2 | WP_067329137.1 | -
Ferredoxin-Nitrite Reductase | 8 H+ + Nitrite + 6 Reduced ferredoxin -> 2 H2O + Ammonium + 6 Oxidized ferredoxin | cytosol | 1.7.7.1 | WP_067329139.1 | -
Nitrate reductase (Ubiquinol-8) | Ubiquinol-8 [cytosol] + Nitrate [periplasm] -> Ubiquinone-8 [cytosol] + H2O [periplasm] + Nitrite [periplasm] | several | - | - | -
Nitrite Reductase (Ubiquinole-8, periplasm) | 3 Ubiquinol-8 [cytosol] + 2 H+ [periplasm] + Nitrite [periplasm] -> 3 Ubiquinone-8 [cytosol] + 2 H2O [periplasm] + Ammonium [periplasm] | several | - | - | -
Nitrate reductase (Cytochrome c) periplasmic | 4 H+ [cytosol] + Nitrate [cytosol] + 2 Ferrocytochrome C [cytosol] -> H2O [cytosol] + Nitrite [cytosol] + 2 H+ [periplasm] + 2 Ferricytochrome c [cytosol] | several | - | - | -